Tetrahydrofolate biosynthesis in Crystallibacter crystallopoietes

Class: Cofactor biosynthesis. Proteins placed by automatic annotation (unreviewed entries).

Sub-pathway: 2-amino-4-hydroxy-6-hydroxymethyl-7,8-dihydropteridine diphosphate from 7,8-dihydroneopterin triphosphate
Step 3 of 4: dihydroneopterin aldolase (EC 4.1.2.25). Genes: SAMN04489742_1918 (A0A1H1CH26)
  7,8-dihydroneopterin = 6-hydroxymethyl-7,8-dihydropterin + glycolaldehyde [RHEA:10540]
Step 4 of 4: 2-amino-4-hydroxy-6-hydroxymethyldihydropteridine diphosphokinase (EC 2.7.6.3). Genes: SAMN04489742_1917 (A0A1H1CGY3)
  6-hydroxymethyl-7,8-dihydropterin + ATP = (7,8-dihydropterin-6-yl)methyl diphosphate + AMP + H(+) [RHEA:11412]

Sub-pathway: 7,8-dihydrofolate from 2-amino-4-hydroxy-6-hydroxymethyl-7,8-dihydropteridine diphosphate and 4-aminobenzoate
Step 1 of 2: dihydropteroate synthase (EC 2.5.1.15). Genes: SAMN04489742_1919 (A0A1H1CH79)
  (7,8-dihydropterin-6-yl)methyl diphosphate + 4-aminobenzoate = 7,8-dihydropteroate + diphosphate [RHEA:19949]

Sub-pathway: 5,6,7,8-tetrahydrofolate from 7,8-dihydrofolate
Step 1 of 1: dihydrofolate reductase (EC 1.5.1.3). Genes: SAMN04489742_3132 (A0A1H1EWT9)
  (6S)-5,6,7,8-tetrahydrofolate + NADP(+) = 7,8-dihydrofolate + NADPH + H(+) [RHEA:15009]

Not placed at a step:
Other members. Genes: SAMN04489742_3426 (A0A1H1FGA5)
